# Teichoic acid biosynthesis - Streptomyces cyaneofuscatus
KEGG pathway scye00552
Organism: Streptomyces cyaneofuscatus (Prokaryotes > Bacteria > Actinomycetota > Streptomyces)
Genes are placed on KEGG's reference pathway by orthology. The organism may not use every step.
Class: Metabolism > Glycan biosynthesis and metabolism

Reactions
di-trans,poly-cis-Undecaprenyl diphosphate => di-trans,poly-cis-Undecaprenyl phosphate. di-trans,poly-cis-Undecaprenyl diphosphate + H2O <=> di-trans,poly-cis-Undecaprenyl phosphate + Orthophosphate (R05627, EC 3.6.1.27). Catalysed by undecaprenyl-diphosphatase: R2B67_32035; undecaprenyl-diphosphatase: R2B67_16480.
UDP-N-acetyl-D-glucosamine + di-trans,poly-cis-Undecaprenyl phosphate => N-Acetyl-alpha-D-glucosaminyl-diphospho-ditrans,octacis-undecaprenol. UDP-N-acetyl-D-glucosamine + di-trans,poly-cis-Undecaprenyl phosphate <=> N-Acetyl-alpha-D-glucosaminyl-diphospho-ditrans,octacis-undecaprenol + UMP (R12859, EC 2.7.8.33). Catalysed by UDP-GlcNAc:undecaprenyl-phosphate/decaprenyl-phosphate GlcNAc-1-phosphate transferase: R2B67_09790.
CDP-glycerol + 4-O-[(2R)-1-Glycerophospho]-N-acetyl-beta-D-mannosaminyl-(1->4)-N-acetyl-alpha-D-glucosaminyl-diphospho-ditrans,octacis-undecaprenol => PolyGroP-WTA. n CDP-glycerol + 4-O-[(2R)-1-Glycerophospho]-N-acetyl-beta-D-mannosaminyl-(1->4)-N-acetyl-alpha-D-glucosaminyl-diphospho-ditrans,octacis-undecaprenol <=> n CMP + PolyGroP-WTA (R12861, EC 2.7.8.12). Catalysed by CDP-glycerol glycerophosphotransferase: R2B67_22830, R2B67_22850, R2B67_22855, R2B67_25350, R2B67_26725, R2B67_27365.
CDP-ribitol + Und-PP-GlcNAc-ManNAc-GroP-RboP => PolyRboP-WTA. n CDP-ribitol + Und-PP-GlcNAc-ManNAc-GroP-RboP <=> n CMP + PolyRboP-WTA (R12865, EC 2.7.8.47). Catalysed by CDP-ribitol ribitolphosphotransferase / teichoic acid ribitol-phosphate polymerase: R2B67_11495.
(GlcNAc)1 (Gro)2 (ManNAc)1 (P)2 (PP-Und)1 + CDP-ribitol => (GlcNAc)1 (Gro)2 (ManNAc)1 (Rib-ol)1 (*)1 (P)3 (PP-Und)1. n CDP-ribitol + G13172 <=> n CMP + G13173 (R12869, EC 2.7.8.14). Catalysed by CDP-ribitol ribitolphosphotransferase / teichoic acid ribitol-phosphate polymerase: R2B67_11495.
